Solute transport > channels > CorA family > metal cation transporter (CorA)
Physcomitrium patens, MapMan bin assignment (PLAZA 5.0)

Identifier: 24.3.3.2
Parent bin: Solute transport > channels > CorA family

Genes assigned to this bin (5):
LOC112286214 LOC112286714 LOC112286780 LOC112291983 LOC112292541
